EMBL GEMs Prosthecobacter debontii ATCC 700200: Vitamins and Cofactor Biosynthesis
Organism: Prosthecobacter debontii ATCC 700200
5 reactions and 4 genes.
The model file names no subsystems; reactions are grouped by the subsystem or pathway that their identifiers have in BiGG, VMH, KEGG or MetaCyc, so a group may be only a fragment of its pathway.

1. Oxygen Independent coproporphyrinogen-III oxidase (CPPPGOAN2)
   2 S-Adenosyl-L-methionine + Coproporphyrinogen III + 2 NADPH + 2 Ferredoxin (oxidized form 4:2) -> 2 CO2 + 2 5'-Deoxyadenosine + 2 H+ + 2 L-Methionine + 2 NADP+ + Protoporphyrinogen IX + 2 Ferredoxin (reduced form 4:2)  (cytosol)
   Genes: WP_078815627.1

2. Hydroxymethylpyrimidine kinase (CTP) (HMPK2)
   4-Amino-5-hydroxymethyl-2-methylpyrimidine + CTP -> 4-Amino-2-methyl-5-phosphomethylpyrimidine + CDP + H+  (cytosol)
   Genes: WP_078813130.1

3. Hydroxymethylpyrimidine kinase (UTP) (HMPK3)
   4-Amino-5-hydroxymethyl-2-methylpyrimidine + UTP -> 4-Amino-2-methyl-5-phosphomethylpyrimidine + H+ + UDP  (cytosol)
   Genes: WP_078813130.1

4. Hydroxymethylpyrimidine kinase (GTP) (HMPK4)
   4-Amino-5-hydroxymethyl-2-methylpyrimidine + GTP -> 4-Amino-2-methyl-5-phosphomethylpyrimidine + GDP + H+  (cytosol)
   Genes: WP_078813130.1

5. Phosphopantothenate-cysteine ligase (PPNCL), EC 6.3.2.5
   D-4'-Phosphopantothenate + CTP + L-Cysteine -> N-((R)-4-Phosphopantothenoyl)-L-cysteine + CDP + H+ + Phosphate  (cytosol)
   Genes: WP_078813655.1 or WP_078813803.1

Genes: WP_078815627.1, WP_078813130.1, WP_078813655.1, WP_078813803.1